Purine nucleoside salvage in Aspergillus flavus NRRL3357

Class: Purine metabolism. Proteins placed by automatic annotation (unreviewed entries).

Member: purine-nucleoside phosphorylase (EC 2.4.2.1). Genes: F9C07_2071736 (A0A7U2MIE7)
  a purine D-ribonucleoside + phosphate = a purine nucleobase + alpha-D-ribose 1-phosphate [RHEA:19805]
